Target: Cilp2
Organism: Mus musculus (translated from human by orthology)
Evidence: text mining, prediction, high-throughput screens or automatic expansion of pathway diagrams; not curated as such by hand
Identifier: D3Z7H8
Protein name: Cartilage intermediate layer protein 2

Text-mined or predicted regulation:
- Transcription factors without a cited paper, each regulates transcription of Cilp2: Egr1, Esr1, Foxa1, Tfap2c [PAZAR, DoRothEA confidence D]; Mbd2 [ReMap, DoRothEA confidence D]